Isopentenyl diphosphate biosynthesis via mevalonate pathway in Fusarium pseudocircinatum

Class: Isoprenoid biosynthesis. Proteins placed by automatic annotation (unreviewed entries).

Sub-pathway: isopentenyl diphosphate from (R)-mevalonate
Step 1 of 3: mevalonate kinase (EC 2.7.1.36). Genes: FPCIR_12373 (A0A8H5NS65)
  (R)-mevalonate + ATP = (R)-5-phosphomevalonate + ADP + H(+) [RHEA:17065]
Step 2 of 3: phosphomevalonate kinase (EC 2.7.4.2). Genes: FPCIR_607 (A0A8H5PXM2)
  (R)-5-phosphomevalonate + ATP = (R)-5-diphosphomevalonate + ADP [RHEA:16341]
Step 3 of 3: diphosphomevalonate decarboxylase (EC 4.1.1.33). Genes: FPCIR_11611 (A0A8H5NT93)
  (R)-5-diphosphomevalonate + ATP = isopentenyl diphosphate + ADP + CO2 + phosphate [RHEA:23732]

Not placed at a step:
Other members. Genes: FPCIR_9407 (A0A8H5L1P7), FPCIR_362 (A0A8H5PYU2)
